# D-Amino acid metabolism - Dendrobium catenatum
KEGG pathway dct00470
Organism: Dendrobium catenatum (Eukaryotes > Plants > Monocots > Orchid family)
The steps and any description are KEGG's general ones. This genome's genes are matched to them by orthology.
Class: Metabolism > Metabolism of other amino acids

Reactions
  L-Serine <=> D-Serine (R00589, EC 5.1.1.18). Catalysed by serine racemase: 110107573.
  D-Cysteine => Pyruvate. D-Cysteine + H2O <=> Hydrogen sulfide + Ammonia + Pyruvate (R01874, EC 4.4.1.15). Catalysed by D-cysteine desulfhydrase: 110111722.
  LL-2,6-Diaminoheptanedioate <=> meso-2,6-Diaminoheptanedioate (R02735, EC 5.1.1.7). Catalysed by diaminopimelate epimerase: 110095038, 110105564.
  meso-2,6-Diaminoheptanedioate => L-Lysine. meso-2,6-Diaminoheptanedioate <=> L-Lysine + CO2 (R00451, EC 4.1.1.20). Catalysed by diaminopimelate decarboxylase: 110111035.
